Pathway: Purine metabolism - Hoylesella saccharolytica JCM 17484
KEGG pathway hsac00230
Organism: Hoylesella saccharolytica JCM 17484 (Prokaryotes > Bacteria > Bacteroidota > Bacteroidales)
Genes are placed on KEGG's reference pathway by orthology. The organism may not use every step.
Only part of this genome's gene assignments is listed here.
Class: Metabolism > Nucleotide metabolism

Reactions:
* 5'-Phosphoribosyl-N-formylglycinamide => 2-(Formamido)-N1-(5'-phosphoribosyl)acetamidine. ATP + 5'-Phosphoribosyl-N-formylglycinamide + L-Glutamine + H2O <=> ADP + Orthophosphate + 2-(Formamido)-N1-(5'-phosphoribosyl)acetamidine + L-Glutamate (R04463, EC 6.3.5.3). Catalysed by phosphoribosylformylglycinamidine synthase: purL (JCM17484A_02940).
* Hypoxanthine => IMP. IMP + Diphosphate <=> Hypoxanthine + 5-Phospho-alpha-D-ribose 1-diphosphate (R01132, EC 2.4.2.8). Catalysed by hypoxanthine phosphoribosyltransferase: hpt (JCM17484A_01430).
* Xanthine => Xanthosine 5'-phosphate. Xanthosine 5'-phosphate + Diphosphate <=> Xanthine + 5-Phospho-alpha-D-ribose 1-diphosphate (R02142, EC 2.4.2.8). Catalysed by hypoxanthine phosphoribosyltransferase: hpt.
* Guanine => GMP. GMP + Diphosphate <=> Guanine + 5-Phospho-alpha-D-ribose 1-diphosphate (R01229, EC 2.4.2.8). Catalysed by hypoxanthine phosphoribosyltransferase: hpt.
